MapMan bin: Amino acid metabolism > degradation > branched-chain amino acid > acyl-CoA dehydrogenase oxidation
Species: Cucumis sativus L.
Database: MapMan bin assignment (PLAZA 5.0)
Identifier: 4.2.7.8
Parent bin: Amino acid metabolism > degradation > branched-chain amino acid
Child terms with annotated genes: Amino acid metabolism > degradation > branched-chain amino acid > acyl-CoA dehydrogenase oxidation > ETF electron transfer flavoprotein heterodimer (5); Amino acid metabolism > degradation > branched-chain amino acid > acyl-CoA dehydrogenase oxidation > electron transfer flavoprotein-ubiquinone oxidoreductase (ETF-QO) (1)

Amino acid metabolism > degradation > branched-chain amino acid > acyl-CoA dehydrogenase oxidation > ETF electron transfer flavoprotein heterodimer (5):
CsaV3_3G012200, CsaV3_3G023150, CsaV3_3G025190, CsaV3_3G025180, CsaV3_UNG094710

Amino acid metabolism > degradation > branched-chain amino acid > acyl-CoA dehydrogenase oxidation > electron transfer flavoprotein-ubiquinone oxidoreductase (ETF-QO) (1):
- CsaV3_3G015950
